DNA replication in Leucobacter insecticola

Class: Genetic information processing. Proteins placed by automatic annotation (unreviewed entries).

Member: ribonucleoside-diphosphate reductase (EC 1.17.4.1). Genes: nrdF (G7067_01890, A0A6G8FGB7), nrdE (G7067_01895, A0A6G8FLK8)
  a 2'-deoxyribonucleoside 5'-diphosphate + [thioredoxin]-disulfide + H2O = a ribonucleoside 5'-diphosphate + [thioredoxin]-dithiol [RHEA:23252]
